Organism: Gluconacetobacter johannae. Proteins placed by automatic annotation (unreviewed entries).

Member: starch synthase (EC 2.4.1.21). Genes: glgA (HLH21_03255, A0A7W4P2M5)
  [(1->4)-alpha-D-glucosyl](n) + ADP-alpha-D-glucose = [(1->4)-alpha-D-glucosyl](n+1) + ADP + H(+) [RHEA:18189]
Other members. Genes: glgB (HLH21_03260, A0A7W4P5K4)

Pathway: glycogen biosynthesis (glycan biosynthesis) in Gluconacetobacter johannae.
